Sec pathway in Azotobacter vinelandii DJ ATCC BAA-1303

Genome GCF_000021045.1 (Gammaproteobacteria); 8 of 9 orthologous groups present.

- SecA, Preprotein translocase subunit SecA (COG0653): AVIN_RS06075 (WP_012699980.1, 915 aa)
- SecB, Preprotein translocase subunit SecB (COG1952): AVIN_RS02220 (WP_012699152.1, 163 aa)
- SecE, Preprotein translocase subunit SecE (COG0690): AVIN_RS02860 (WP_041806885.1, 124 aa)
- SecG, Protein translocase subunit SecG (COG1314): AVIN_RS19545 (WP_012702776.1, 129 aa)
- SecY, Preprotein translocase subunit SecY (COG0201): AVIN_RS03025 (WP_041806896.1, 442 aa)
- Srp, Signal recognition particle GTPase Srp/Ffh (COG0541): AVIN_RS18045 (WP_012702471.1, 458 aa)
- FtsY, Signal recognition particle GTPase FtsY (COG0552): AVIN_RS22000 (WP_012703276.1, 451 aa)
- YidC, Membrane protein insertase Oxa1/YidC/SpoIIIJ (COG0706): AVIN_RS23955 (WP_012703668.1, 557 aa)
Not found in this genome: Oxa1 (COG1422)
